# Amino acid metabolism > biosynthesis > shikimate family > tryptophan > tryptophan synthase heterodimer > subunit beta

Organism: Secale cereale
Source: MapMan bin assignment (PLAZA 5.0)

Genes assigned to this bin (1):
- GWHGASIY039442

Identifier: 4.1.5.3.5.2
Parent bin: Amino acid metabolism > biosynthesis > shikimate family > tryptophan > tryptophan synthase heterodimer
